Organism: Mus musculus (translated from human by orthology)
Evidence: text mining, prediction, high-throughput screens or automatic expansion of pathway diagrams; not curated as such by hand

Text-mined or predicted regulation:
- Hif1a (Hypoxia-inducible factor 1-alpha) regulates transcription of [this gene product] [PAZAR, DoRothEA confidence D; PMID 21447827]
- Transcription factors without a cited paper, each regulates transcription of [this gene product]: Cebpa, Ctcf, E2f1, Foxa1, Mitf, Spi1, Stat1 [PAZAR, DoRothEA confidence D]; Fos [HOCOMOCO, PAZAR, DoRothEA confidence C]; Nr2c2, Snapc4 [ReMap, DoRothEA confidence D]

Target: Dhx57
Identifier: Q6P5D3
Protein name: Putative ATP-dependent RNA helicase DHX57